EMBL GEMs Lactobacillus rossiae DSM 15814: Threonine and Lysine Metabolism
Organism: Lactobacillus rossiae DSM 15814
10 reactions and 11 genes.
The model file names no subsystems; reactions are grouped by the subsystem or pathway that their identifiers have in BiGG, VMH, KEGG or MetaCyc, so a group may be only a fragment of its pathway.

1. Aspartate-semialdehyde dehydrogenase, EC 1.2.1.11
   L-Aspartate 4-semialdehyde + NADP+ + Phosphate <-> 4-Phospho-L-aspartate + H+ + NADPH  (cytosol)
   Genes: WP_017260860.1

2. Aspartate kinase, EC 2.7.2.4
   L-Aspartate + ATP <-> 4-Phospho-L-aspartate + ADP  (cytosol)
   Genes: WP_017260852.1

3. L-allo-threonine dehydrogenase, EC 1.1.1.381
   L-Allo-threonine + NADP+ <-> L-2-Amino-3-oxobutanoate + H+ + NADPH  (cytosol)
   Genes: WP_017260441.1 or WP_017260568.1 or WP_017261449.1

4. Dihydrodipicolinate synthase
   L-Aspartate 4-semialdehyde + Pyruvate -> 2,3-Dihydrodipicolinate + H+ + 2 H2O  (cytosol)
   Genes: WP_017260857.1

5. Dihydrodipicolinate reductase (NADPH), EC 1.3.1.26
   2,3-Dihydrodipicolinate + H+ + NADPH -> NADP+ + 2,3,4,5-Tetrahydrodipicolinate  (cytosol)
   Genes: WP_017260858.1

6. Tetrahydrodipicolinate succinylase, EC 2.3.1.117
   H2O + Succinyl-CoA + 2,3,4,5-Tetrahydrodipicolinate -> CoA + N-Succinyl-2-L-amino-6-oxoheptanedioate  (cytosol)

7. Succinyldiaminopimelate transaminase, EC 2.6.1.17
   2-Oxoglutarate + N-Succinyl-LL-2,6-diaminoheptanedioate <-> L-Glutamate + N-Succinyl-2-L-amino-6-oxoheptanedioate  (cytosol)

8. Succinyl-diaminopimelate desuccinylase, EC 3.5.1.18
   H2O + N-Succinyl-LL-2,6-diaminoheptanedioate -> LL-2,6-Diaminoheptanedioate + Succinate  (cytosol)
   Genes: WP_017261622.1 or WP_017262850.1

9. Diaminopimelate epimerase, EC 5.1.1.7
   LL-2,6-Diaminoheptanedioate <-> Meso-2,6-Diaminoheptanedioate  (cytosol)
   Genes: WP_017260851.1

10. Diaminopimelate decarboxylase, EC 4.1.1.20
   Meso-2,6-Diaminoheptanedioate + H+ -> CO2 + L-Lysine  (cytosol)
   Genes: WP_017260854.1